Formaldehyde degradation in Aspergillus avenaceus

Class: One-carbon metabolism. Proteins placed by automatic annotation (unreviewed entries).

Sub-pathway: formate from formaldehyde (glutathione route)
Step 1 of 3: S-(hydroxymethyl)glutathione synthase (EC 4.4.1.22). Genes: BDV25DRAFT_150021 (A0A5N6U3H5)
  S-(hydroxymethyl)glutathione = glutathione + formaldehyde [RHEA:22488]
